Organism: Fusarium mexicanum. Proteins placed by automatic annotation (unreviewed entries).

Member: tRNA 4-demethylwyosine synthase (AdoMet-dependent) (EC 4.1.3.44). Genes: FMEXI_1804 (A0A8H5N5Z7)
  N(1)-methylguanosine(37) in tRNA(Phe) + pyruvate + S-adenosyl-L-methionine = 4-demethylwyosine(37) in tRNA(Phe) + 5'-deoxyadenosine + L-methionine + CO2 + H2O [RHEA:36347]
Member: tRNA(Phe) (4-demethylwyosine(37)-C(7)) aminocarboxypropyltransferase (EC 2.5.1.114). Genes: FMEXI_9534 (A0A8H5MRL3)
  4-demethylwyosine(37) in tRNA(Phe) + S-adenosyl-L-methionine = 4-demethyl-7-[(3S)-3-amino-3-carboxypropyl]wyosine(37) in tRNA(Phe) + S-methyl-5'-thioadenosine + H(+) [RHEA:36355]
Member: tRNA(Phe) {7-[3-amino-3-(methoxycarbonyl)propyl]wyosine(37)-N}-methoxycarbonyltransferase (EC 2.3.1.231); tRNA(Phe) [7-(3-amino-3-carboxypropyl)wyosine(37)-O]-methyltransferase (EC 2.1.1.290). Genes: FMEXI_7005 (A0A8H5MWR9)
  7-[(3S)-(3-amino-3-methoxycarbonyl)propyl]wyosine(37) in tRNA(Phe) + S-adenosyl-L-methionine + CO2 = wybutosine(37) in tRNA(Phe) + S-adenosyl-L-homocysteine + 2 H(+) [RHEA:37119]
  7-[(3S)-3-amino-3-carboxypropyl]wyosine(37) in tRNA(Phe) + S-adenosyl-L-methionine = 7-[(3S)-(3-amino-3-methoxycarbonyl)propyl]wyosine(37) in tRNA(Phe) + S-adenosyl-L-homocysteine [RHEA:36903]
Other members. Genes: FMEXI_14395 (A0A8H5I775)

Pathway: wybutosine-tRNA(Phe) biosynthesis (trna modification) in Fusarium mexicanum.
